Biotin biosynthesis in Komagataeibacter swingsii

Class: Cofactor biosynthesis. Proteins placed by automatic annotation (unreviewed entries).

Sub-pathway: 7,8-diaminononanoate from 8-amino-7-oxononanoate (SAM route)
Step 1 of 1: adenosylmethionine--8-amino-7-oxononanoate transaminase (EC 2.6.1.62). Genes: bioA (CFR76_03810, A0A2V4R0Y6)
  (8S)-8-amino-7-oxononanoate + S-adenosyl-L-methionine = S-adenosyl-4-methylsulfanyl-2-oxobutanoate + (7R,8S)-7,8-diammoniononanoate [RHEA:16861]

Sub-pathway: biotin from 7,8-diaminononanoate
Step 1 of 2: dethiobiotin synthase (EC 6.3.3.3). Genes: bioD (CFR76_03795, A0A2V4SEZ7)
  (7R,8S)-7,8-diammoniononanoate + CO2 + ATP = (4R,5S)-dethiobiotin + ADP + phosphate + 3 H(+) [RHEA:15805]
Step 2 of 2: biotin synthase (EC 2.8.1.6). Genes: bioB (CFR76_09485, A0A2V4RLI6)
  (4R,5S)-dethiobiotin + (sulfur carrier)-SH + 2 reduced [2Fe-2S]-[ferredoxin] + 2 S-adenosyl-L-methionine = (sulfur carrier)-H + biotin + 2 5'-deoxyadenosine + 2 L-methionine + 2 oxidized [2Fe-2S]-[ferredoxin] [RHEA:22060]
